# Biotin metabolism - Microbacterium betulae
KEGG pathway mbet00780
Organism: Microbacterium betulae (Prokaryotes > Bacteria > Actinomycetota > Microbacterium)
The steps and any description are KEGG's general ones. This genome's genes are matched to them by orthology.
Class: Metabolism > Metabolism of cofactors and vitamins

Reactions
* Malonyl-[acp] methyl ester => 3-Ketoglutaryl-[acp] methyl ester. Malonyl-[acp] methyl ester + Malonyl-[acyl-carrier protein] <=> 3-Ketoglutaryl-[acp] methyl ester + CO2 + Acyl-carrier protein (R10115, EC 2.3.1.179). Catalysed by 3-oxoacyl-[acyl-carrier-protein] synthase II: N8K70_08585.
* 3-Ketoglutaryl-[acp] methyl ester => 3-Hydroxyglutaryl-[acp] methyl ester. 3-Ketoglutaryl-[acp] methyl ester + NADPH + H+ <=> 3-Hydroxyglutaryl-[acp] methyl ester + NADP+ (R10116, EC 1.1.1.100). Catalysed by 3-oxoacyl-[acyl-carrier protein] reductase: N8K70_02510, N8K70_09660, fabG (N8K70_10000), N8K70_15865, N8K70_16175.
* Glutaryl-[acp] methyl ester => 3-Ketopimeloyl-[acp] methyl ester. Glutaryl-[acp] methyl ester + Malonyl-[acyl-carrier protein] <=> 3-Ketopimeloyl-[acp] methyl ester + CO2 + Acyl-carrier protein (R10119, EC 2.3.1.179). Catalysed by 3-oxoacyl-[acyl-carrier-protein] synthase II: N8K70_08585.
* 3-Ketopimeloyl-[acp] methyl ester => 3-Hydroxypimeloyl-[acp] methyl ester. 3-Ketopimeloyl-[acp] methyl ester + NADPH + H+ <=> 3-Hydroxypimeloyl-[acp] methyl ester + NADP+ (R10120, EC 1.1.1.100). Catalysed by 3-oxoacyl-[acyl-carrier protein] reductase: N8K70_02510, N8K70_09660, fabG, N8K70_15865, N8K70_16175.
* Biotin => Biotinyl-5'-AMP. ATP + Biotin <=> Diphosphate + Biotinyl-5'-AMP (R01074, EC 6.3.4.15). Catalysed by BirA family transcriptional regulator, biotin operon repressor / biotin---[acetyl-CoA-carboxylase] ligase: N8K70_05660.
* Biotinyl-5'-AMP => Holo-[carboxylase]. Biotinyl-5'-AMP + Apo-[carboxylase] <=> AMP + Holo-[carboxylase] (R05145, EC 6.3.4.15). Catalysed by BirA family transcriptional regulator, biotin operon repressor / biotin---[acetyl-CoA-carboxylase] ligase: N8K70_05660.
